# Multi-process regulation > Programmed Cell Death (PCD) system > vacuole-mediated cell death

Organism: Calamus simplicifolius
Source: MapMan bin assignment (PLAZA 5.0)

Multi-process regulation > Programmed Cell Death (PCD) system > vacuole-mediated cell death > cysteine proteinase (VPE) (4):
CALSI_Maker00018896, CALSI_Maker00022269, CALSI_Maker00032349, CALSI_Maker00035651

Multi-process regulation > Programmed Cell Death (PCD) system > vacuole-mediated cell death > metacaspase-like regulator (MCP1) (3):
CALSI_Maker00037341, CALSI_Maker00022447, CALSI_Maker00000925

Multi-process regulation > Programmed Cell Death (PCD) system > vacuole-mediated cell death > metacaspase-like regulator (MCP2) (3):
CALSI_Maker00010814, CALSI_Maker00037835, CALSI_Maker00017153

Multi-process regulation > Programmed Cell Death (PCD) system > vacuole-mediated cell death > cysteine protease (XCP) (2):
CALSI_Maker00037758, CALSI_Maker00039848

Identifier: 27.2.4
Parent bin: Multi-process regulation > Programmed Cell Death (PCD) system
Child terms with annotated genes: Multi-process regulation > Programmed Cell Death (PCD) system > vacuole-mediated cell death > cysteine proteinase (VPE) (4); Multi-process regulation > Programmed Cell Death (PCD) system > vacuole-mediated cell death > metacaspase-like regulator (MCP1) (3); Multi-process regulation > Programmed Cell Death (PCD) system > vacuole-mediated cell death > metacaspase-like regulator (MCP2) (3); Multi-process regulation > Programmed Cell Death (PCD) system > vacuole-mediated cell death > cysteine protease (XCP) (2)
